Gut microbiome atlas model msp_1700: Valine, leucine and isoleucine biosynthesis
Organism: unclassified Erysipelatoclostridium (metagenomic species pangenome msp_1700)
12 reactions.
The model file names no subsystems; reactions are grouped by the subsystem or pathway that their identifiers have in BiGG, VMH, KEGG or MetaCyc, so a group may be only a fragment of its pathway.

1. rxn00735, EC 1.1.1.85
   NADH + CO2 + 2-Oxobutyrate <=> NAD + D-erythro-3-Methylmalate  (cytosol)

2. rxn02751
   H2O + Citraconate <=> D-erythro-3-Methylmalate  (cytosol)

3. 3-Carboxy-3-hydroxy-4-methylpentanoate 3-methyl-2-oxobutanoate-lyase, EC 2.3.3.13, 4.1.3.12
   H2O + Acetyl-CoA + 3-Methyl-2-oxobutanoate => CoA + H+ + 2-Isopropylmalate  (cytosol)

4. 2-Isopropylmalate hydro-lyase, EC 4.2.1.33
   2-Isopropylmalate <=> H2O + 2-Isopropylmaleate  (cytosol)

5. 3-Isopropylmalate hydro-lyase, EC 4.2.1.33
   3-Isopropylmalate <=> H2O + 2-Isopropylmaleate  (cytosol)

6. (R)-2-Methylmalate hydro-lyase, EC 4.2.1.35
   D-Citramalate <=> H2O + Citraconate  (cytosol)

7. 3-Isopropylmalate:NAD+ oxidoreductase, EC 1.1.1.85
   NAD + 3-Isopropylmalate <=> NADH + H+ + 2-isopropyl-3-oxosuccinate  (cytosol)

8. (R)-2,3-Dihydroxy-3-methylbutanoate:NADP+ oxidoreductase, EC 1.1.1.86
   NADPH + H+ + 2-Oxo-3-hydroxyisovalerate => NADP + 2,3-Dihydroxy-isovalerate  (cytosol)

9. 2-aceto-2-hydroxybutanoate synthase, EC 4.1.3.18
   Pyruvate + H+ + 2-Oxobutyrate => CO2 + 2-Aceto-2-hydroxybutanoate  (cytosol)

10. (S)-2-Aceto-2-hydroxybutanoate:NADP+ oxidoreductase (isomerizing), EC 1.1.1.86, 5.4.99.3
   2-Aceto-2-hydroxybutanoate <=> (R)-3-Hydroxy-3-methyl-2-oxopentanoate  (cytosol)

11. (R)-2,3-Dihydroxy-3-methylpentanoate:NADP+ oxidoreductase, EC 1.1.1.86
   NADPH + H+ + (R)-3-Hydroxy-3-methyl-2-oxopentanoate => NADP + 2,3-Dihydroxy-3-methylvalerate  (cytosol)

12. (R)-2,3-Dihydroxy-3-methylpentanoate hydro-lyase, EC 4.2.1.9
   2,3-Dihydroxy-3-methylvalerate => H2O + 3MOP  (cytosol)